EMBL GEMs Thermobispora bispora DSM 43833: Valine, leucine, and isoleucine metabolism
Organism: Thermobispora bispora DSM 43833
17 reactions and 19 genes.
The model file names no subsystems; reactions are grouped by the subsystem or pathway that their identifiers have in BiGG, VMH, KEGG or MetaCyc, so a group may be only a fragment of its pathway.

1. Acetolactate synthase, EC 2.2.1.6
   H+ + 2 Pyruvate => (S)-2-Acetolactate + CO2  (cytosol)
   Genes: WP_013132842.1 or (WP_013131755.1 and WP_013133052.1) or (WP_013132991.1 and WP_013133052.1) or (WP_013133052.1 and WP_013133053.1) or (WP_013133052.1 and WP_013133145.1)

2. Ketol-acid reductoisomerase (2,3-dihydroxy-3-methylbutanoate), EC 1.1.1.86
   (R)-2,3-Dihydroxy-3-methylbutanoate + NADP+ <=> (S)-2-Acetolactate + H+ + NADPH  (cytosol)
   Genes: WP_050760696.1

3. Dihydroxy-acid dehydratase (2,3-dihydroxy-3-methylbutanoate), EC 4.2.1.9
   (R)-2,3-Dihydroxy-3-methylbutanoate => 3-Methyl-2-oxobutanoate + H2O  (cytosol)
   Genes: WP_013132773.1 or WP_013132918.1

4. 2-isopropylmalate synthase, EC 2.3.3.13
   3-Methyl-2-oxobutanoate + Acetyl-CoA + H2O => 3-Carboxy-3-hydroxy-4-methylpentanoate + CoA + H+  (cytosol)
   Genes: WP_013131420.1 or WP_013133041.1

5. 2-isopropylmalate hydratase, EC 4.2.1.33
   2-Isopropylmaleate + H2O <=> 3-Carboxy-3-hydroxy-4-methylpentanoate  (cytosol)
   Genes: WP_013133033.1 and WP_013133034.1

6. Valine dehydrogenase, EC 1.4.1.23, 1.4.1.9
   H2O + NAD+ + L-Valine <=> 3-Methyl-2-oxobutanoate + H+ + NADH + Ammonium  (cytosol)
   Genes: WP_083785293.1

7. Valine transaminase, EC 2.6.1.6
   2-Oxoglutarate + L-Valine <=> 3-Methyl-2-oxobutanoate + L-Glutamate  (cytosol)
   Genes: WP_013132341.1 or WP_013133043.1

8. Isoleucine transaminase, EC 2.6.1.42
   2-Oxoglutarate + L-Isoleucine <=> (S)-3-Methyl-2-oxopentanoate + L-Glutamate  (cytosol)
   Genes: WP_013132341.1 or WP_013133043.1

9. Leucine transaminase, EC 2.6.1.67
   2-Oxoglutarate + L-Leucine <=> 4-Methyl-2-oxopentanoate + L-Glutamate  (cytosol)
   Genes: WP_013132341.1 or WP_013133043.1

10. L leucine dehydrogenase, EC 1.4.1.9
   H2O + L-Leucine + NAD+ <=> 4-Methyl-2-oxopentanoate + H+ + NADH + Ammonium  (cytosol)
   Genes: WP_083785293.1

11. 3-isopropylmalate dehydrogenase, EC 1.1.1.85
   3-Carboxy-2-hydroxy-4-methylpentanoate + NAD+ => 3-Carboxy-4-methyl-2-oxopentanoate + H+ + NADH  (cytosol)
   Genes: WP_013133044.1

12. 2-Oxo-4-methyl-3-carboxypentanoate decarboxylation, EC 1.1.1.85
   3-Carboxy-4-methyl-2-oxopentanoate + H+ => 4-Methyl-2-oxopentanoate + CO2  (cytosol)
   Genes: none (spontaneous)

13. 3-isopropylmalate dehydratase, EC 4.2.1.33
   3-Carboxy-2-hydroxy-4-methylpentanoate <=> 2-Isopropylmaleate + H2O  (cytosol)
   Genes: WP_013133033.1 and WP_013133034.1

14. L-threonine deaminase, EC 4.3.1.19
   L-Threonine => 2-Oxobutanoate + Ammonium  (cytosol)
   Genes: WP_013131073.1 or WP_013133339.1

15. 2-aceto-2-hydroxybutanoate synthase, EC 2.2.1.6
   2-Oxobutanoate + H+ + Pyruvate => (S)-2-Aceto-2-hydroxybutanoate + CO2  (cytosol)
   Genes: WP_013132842.1

16. Ketol-acid reductoisomerase (2-Acetolactate), EC 1.1.1.86
   (S)-2-Aceto-2-hydroxybutanoate + H+ + NADPH <=> (R)-2,3-Dihydroxy-3-methylpentanoate + NADP+  (cytosol)
   Genes: WP_050760696.1

17. Dihydroxy-acid dehydratase (2,3-dihydroxy-3-methylpentanoate), EC 4.2.1.9
   (R)-2,3-Dihydroxy-3-methylpentanoate => (S)-3-Methyl-2-oxopentanoate + H2O  (cytosol)
   Genes: WP_013132773.1 or WP_013132918.1

Genes: WP_013132842.1, WP_013131755.1, WP_013133052.1, WP_013132991.1, WP_013133053.1, WP_013133145.1, WP_013132773.1, WP_013132918.1, WP_013132341.1, WP_013133043.1, WP_013133044.1, WP_013133033.1, WP_013133034.1, WP_013131420.1, WP_013133041.1, WP_050760696.1, WP_083785293.1, WP_013131073.1, WP_013133339.1